A KEGG organism pathway
Organism: Aedes albopictus (Asian tiger mosquito) (Eukaryotes > Animals > Insects > Diptera)
Derived from the reference map by orthology, which does not show that the pathway is active here.

Genes
  109397524: LOW QUALITY PROTEIN: protein transport protein Sec61 subunit alpha [K10956]
  115258553: protein transport protein Sec61 subunit alpha [K10956]
  115258581: protein transport protein Sec61 subunit alpha [K10956]
  109401549: protein transport protein Sec61 subunit beta-like [K09481]
  109402894: protein transport protein Sec61 subunit beta [K09481]
  115264688: protein transport protein Sec61 subunit beta-like [K09481]
  109433502: protein transport protein Sec61 subunit gamma [K07342]
  Trp1 (109622835): LOW QUALITY PROTEIN: translocation protein SEC62-like [K12275]
  Sec63 (109399186): translocation protein SEC63 homolog [K09540]
  109420082: dolichyl-diphosphooligosaccharide--protein glycosyltransferase subunit 1 [K12666]
  OstDelta (109423323): dolichyl-diphosphooligosaccharide--protein glycosyltransferase subunit 2 [K12667]
  Dad1 (109421304): dolichyl-diphosphooligosaccharide--protein glycosyltransferase subunit DAD1 [K12668]
  109402238: dolichyl-diphosphooligosaccharide--protein glycosyltransferase 48 kDa subunit [K12670]
  115267212: dolichyl-diphosphooligosaccharide--protein glycosyltransferase 48 kDa subunit-like [K12670]
  109621228: dolichyl-diphosphooligosaccharide--protein glycosyltransferase subunit 4 [K00730]
  Stt3A (109402222): dolichyl-diphosphooligosaccharide--protein glycosyltransferase subunit STT3A [K07151; EC 2.4.99.18]
  Stt3B (109417026): dolichyl-diphosphooligosaccharide--protein glycosyltransferase subunit STT3B-like [K07151; EC 2.4.99.18]
  109429374: tumor suppressor candidate 3 [K19478]
  115260391: tumor suppressor candidate 3-like [K19478]
  109421317: putative oligosaccharyltransferase complex subunit CG9662 [K26501]
  109621801: putative oligosaccharyltransferase complex subunit CG9662 [K26501]
  kud (109402582): transmembrane protein 258 [K26502]
  109408493: protein KRTCAP2 homolog [K28202]
  109424111: protein KRTCAP2 homolog [K28202]
  GCS1 (109408217): alpha-glucosidase 2 [K01228; EC 3.2.1.106]
  115254177: alpha-glucosidase 2-like [K01228; EC 3.2.1.106]
  109409600: LOW QUALITY PROTEIN: ribosome-binding protein 1-like [K14000]
  alt (109430450): LOW QUALITY PROTEIN: ribosome-binding protein 1-like [K14000]
  115264146: nucleotide exchange factor SIL1-like [K14001]
  Grp170 (109399798): LOW QUALITY PROTEIN: hypoxia up-regulated protein 1 [K09486]
  109427081: hypoxia up-regulated protein 1-like [K09486]
  109413675: endoplasmic reticulum chaperone BiP [K09490; EC 5.6.1.10]
  109413676: endoplasmic reticulum chaperone BiP-like [K09490; EC 5.6.1.10]
  shv (109420973): dnaJ homolog shv-like [K09517]
  109428463: dnaJ homolog shv-like [K09517]
  109402690: LOW QUALITY PROTEIN: uncharacterized protein F54F2.9 [K09521]

This pathway is Protein processing in endoplasmic reticulum - Aedes albopictus (Asian tiger mosquito).
KEGG pathway aalb04141
Class: Genetic Information Processing > Folding, sorting and degradation

The endoplasmic reticulum (ER) is a subcellular organelle where proteins are folded with the help of lumenal chaperones. Newly synthesized peptides enter the ER via the sec61 pore and are glycosylated. Correctly folded proteins are packaged into transport vesicles that shuttle them to the Golgi complex. Misfolded proteins are retained within the ER lumen in complex with molecular chaperones. Proteins that are terminally misfolded bind to BiP and are directed toward degradation through the proteasome in a process called ER-associated degradation (ERAD). Accumulation of misfolded proteins in the ER causes ER stress and activates a signaling pathway called the unfolded protein response (UPR). In certain severe situations, however, the protective mechanisms activated by the UPR are not sufficient to restore normal ER function and cells die by apoptosis.
